Escherichia coli Nissle 1917: enzymatic reactions outside pathways, EC 1.10

Source: ECOL316435-WGSCyc

Reactions:
- 2 ubiquinol + oxygen [in] => 2 ubiquinone + 2 H2O [in] (EC 1.10.3.11; RXN-12352)
   enzyme: Cytochrome d ubiquinol oxidase subunit I, encoded by GNBM-2053, GNBM-1810
   enzyme: Cytochrome d ubiquinol oxidase subunit II, encoded by GNBM-1811, GNBM-2054
   enzyme: Putative cytochrome d ubiquinol oxidase subunit III, encoded by GNBM-1431
